Biotin biosynthesis in Intrasporangium calvum DSM 43043

Genome GCF_000184685.1 (Actinomycetota); 7 of 8 orthologous groups present.

- UbiE, Ubiquinone/menaquinone biosynthesis C-methylase UbiE/MenG (COG2226): INTCA_RS02045 (WP_013491271.1, 208 aa), INTCA_RS02075 (WP_013491277.1, 251 aa), INTCA_RS02190 (WP_041307159.1, 251 aa), INTCA_RS03115 (WP_013491482.1, 229 aa), INTCA_RS03455 (WP_013491549.1, 230 aa), INTCA_RS03920 (WP_013491640.1, 338 aa), INTCA_RS07115 (WP_013492238.1, 231 aa), INTCA_RS08440 (WP_013492494.1, 269 aa), INTCA_RS13395 (WP_013493468.1, 274 aa), INTCA_RS14210 (WP_013493624.1, 257 aa), INTCA_RS15325 (WP_013493835.1, 266 aa), INTCA_RS18480 (WP_052337944.1, 216 aa)
- CypX, Cytochrome P450 (COG2124; EC 1.14.14.46): INTCA_RS01475 (WP_013491165.1, 444 aa), INTCA_RS04210 (WP_013491689.1, 393 aa)
- BioF, 7-keto-8-aminopelargonate synthetase (COG0156; EC 2.3.1.47): INTCA_RS16980 (WP_013494159.1, 397 aa)
- BioA, Adenosylmethionine-8-amino-7-oxononanoate aminotransferase (COG0161; EC 2.6.1.62): INTCA_RS11440 (WP_013493080.1, 479 aa), INTCA_RS11900 (WP_013493166.1, 443 aa)
- BioD, Dethiobiotin synthetase (COG0132; EC 6.3.3.3): INTCA_RS20135 (WP_280513538.1, 226 aa)
- BioB, Biotin synthase (COG0502; EC 2.8.1.6): INTCA_RS11895 (WP_013493165.1, 352 aa)
- BirA2, Biotin-protein ligase (COG0340; EC 6.3.4.15): INTCA_RS06260 (WP_013492079.1, 294 aa)
Not found in this genome: BioW (COG1424)
